Organism: Thermoflavifilum aggregans. Proteins placed by automatic annotation (unreviewed entries).

Member: starch synthase (EC 2.4.1.21). Genes: glgA (BXY57_1631, A0A2M9CVX5)
  [(1->4)-alpha-D-glucosyl](n) + ADP-alpha-D-glucose = [(1->4)-alpha-D-glucosyl](n+1) + ADP + H(+) [RHEA:18189]
Other members. Genes: glgB (BXY57_1559, A0A2M9CVQ2)

Pathway: glycogen biosynthesis (glycan biosynthesis) in Thermoflavifilum aggregans.
